A KEGG organism pathway
Organism: Rhodoblastus sp. SSC7 (Prokaryotes > Bacteria > Alphaproteobacteria > Rhodoblastus)
Derived from the reference map by orthology, which does not show that the pathway is active here.
Only part of this genome's gene assignments is listed here.

[Reaction sequence 1]
Step 1: Pyruvate => (S)-2-Acetolactate. (S)-2-Acetolactate + CO2 <=> 2 Pyruvate (R00226, EC 2.2.1.6). Catalysed by acetolactate synthase I/II/III large subunit: HZY79_10730; acetolactate synthase I/III small subunit: ilvN (HZY79_10740).
Step 2: (S)-2-Acetolactate <=> 3-Hydroxy-3-methyl-2-oxobutanoic acid (R05071, EC 1.1.1.86). Catalysed by ketol-acid reductoisomerase: ilvC (HZY79_10750).
Step 3: 3-Hydroxy-3-methyl-2-oxobutanoic acid <=> (R)-2,3-Dihydroxy-3-methylbutanoate. (R)-2,3-Dihydroxy-3-methylbutanoate + NADP+ <=> 3-Hydroxy-3-methyl-2-oxobutanoic acid + NADPH + H+ (R04440, EC 1.1.1.86). Catalysed by ketol-acid reductoisomerase: ilvC.
- Alternative to steps 2-3: (S)-2-Acetolactate => (R)-2,3-Dihydroxy-3-methylbutanoate. (R)-2,3-Dihydroxy-3-methylbutanoate + NADP+ <=> (S)-2-Acetolactate + NADPH + H+ (R04439, EC 1.1.1.86). Catalysed by ketol-acid reductoisomerase: ilvC.
Step 4: (R)-2,3-Dihydroxy-3-methylbutanoate => 3-Methyl-2-oxobutanoic acid. (R)-2,3-Dihydroxy-3-methylbutanoate <=> 3-Methyl-2-oxobutanoic acid + H2O (R04441, EC 4.2.1.9). Catalysed by dihydroxy-acid dehydratase: ilvD (HZY79_03405).
Step 5: 3-Methyl-2-oxobutanoic acid => L-Valine. L-Valine + 2-Oxoglutarate <=> 3-Methyl-2-oxobutanoic acid + L-Glutamate (R01214, EC 2.6.1.42). Catalysed by branched-chain amino acid aminotransferase: HZY79_13845.
Step 6: New starting compound: 2-Oxobutanoate => (S)-2-Aceto-2-hydroxybutanoate. Pyruvate + 2-Oxobutanoate <=> (S)-2-Aceto-2-hydroxybutanoate + CO2 (R08648, EC 2.2.1.6). Catalysed by acetolactate synthase I/II/III large subunit: HZY79_10730; acetolactate synthase I/III small subunit: ilvN.
Step 7: (S)-2-Aceto-2-hydroxybutanoate <=> (R)-3-Hydroxy-3-methyl-2-oxopentanoate (R05069, EC 1.1.1.86). Catalysed by ketol-acid reductoisomerase: ilvC.
Step 8: (R)-3-Hydroxy-3-methyl-2-oxopentanoate <=> (R)-2,3-Dihydroxy-3-methylpentanoate. (R)-2,3-Dihydroxy-3-methylpentanoate + NADP+ <=> (R)-3-Hydroxy-3-methyl-2-oxopentanoate + NADPH + H+ (R05068, EC 1.1.1.86). Catalysed by ketol-acid reductoisomerase: ilvC.
Step 9: (R)-2,3-Dihydroxy-3-methylpentanoate => (S)-3-Methyl-2-oxopentanoic acid. (R)-2,3-Dihydroxy-3-methylpentanoate <=> (S)-3-Methyl-2-oxopentanoic acid + H2O (R05070, EC 4.2.1.9). Catalysed by dihydroxy-acid dehydratase: ilvD.
Step 10: (S)-3-Methyl-2-oxopentanoic acid => L-Isoleucine. L-Isoleucine + 2-Oxoglutarate <=> (S)-3-Methyl-2-oxopentanoic acid + L-Glutamate (R02199, EC 2.6.1.42). Catalysed by branched-chain amino acid aminotransferase: HZY79_13845.

[Reaction sequence 2]
Step 1: 3-Methyl-2-oxobutanoic acid + Acetyl-CoA => alpha-Isopropylmalate. alpha-Isopropylmalate + CoA <=> Acetyl-CoA + 3-Methyl-2-oxobutanoic acid + H2O (R01213, EC 2.3.3.13). Catalysed by 2-isopropylmalate synthase: HZY79_10840, HZY79_12175.
Step 2: alpha-Isopropylmalate <=> (2R,3S)-3-Isopropylmalate. alpha-Isopropylmalate <=> 2-Isopropylmaleate + H2O (R03968, EC 4.2.1.33). Catalysed by 3-isopropylmalate/(R)-2-methylmalate dehydratase large subunit: leuC (HZY79_04315); 3-isopropylmalate/(R)-2-methylmalate dehydratase small subunit: leuD (HZY79_04330). Then: (2R,3S)-3-Isopropylmalate <=> 2-Isopropylmaleate + H2O (R04001, EC 4.2.1.33). Catalysed by 3-isopropylmalate/(R)-2-methylmalate dehydratase large subunit: leuC; 3-isopropylmalate/(R)-2-methylmalate dehydratase small subunit: leuD.
Step 3: (2R,3S)-3-Isopropylmalate => 4-Methyl-2-oxopentanoate. (2R,3S)-3-Isopropylmalate + NAD+ <=> (2S)-2-Isopropyl-3-oxosuccinate + NADH + H+ (R04426, EC 1.1.1.85). Catalysed by 3-isopropylmalate dehydrogenase: leuB (HZY79_04560). Then: 4-Methyl-2-oxopentanoate + CO2 <=> (2S)-2-Isopropyl-3-oxosuccinate (R01652). Non-enzymatic.

[Reaction sequence 3 (genes listed for only part of it)]
Step 1: Pyruvate => (R)-2-Methylmalate. Reaction R07399.
Step 2: (R)-2-Methylmalate => 2-Methylmaleate. (R)-2-Methylmalate <=> 2-Methylmaleate + H2O (R03896, EC 4.2.1.35). Catalysed by 3-isopropylmalate/(R)-2-methylmalate dehydratase large subunit: leuC; 3-isopropylmalate/(R)-2-methylmalate dehydratase small subunit: leuD.
Step 3: 2-Methylmaleate => D-erythro-3-Methylmalate. 2-Methylmaleate + H2O <=> D-erythro-3-Methylmalate (R03898, EC 4.2.1.35). Catalysed by 3-isopropylmalate/(R)-2-methylmalate dehydratase large subunit: leuC; 3-isopropylmalate/(R)-2-methylmalate dehydratase small subunit: leuD.
Step 4: D-erythro-3-Methylmalate => 2-Oxobutanoate. 2-Oxobutanoate + CO2 + NADH + H+ <=> D-erythro-3-Methylmalate + NAD+ (R00994, EC 1.1.1.85). Catalysed by 3-isopropylmalate dehydrogenase: leuB.

[Further reactions]
- L-Threonine => 2-Oxobutanoate. L-Threonine <=> 2-Oxobutanoate + Ammonia (R00996, EC 4.3.1.19). Catalysed by threonine dehydratase: HZY79_09530, HZY79_10735.
- L-Leucine <=> 4-Methyl-2-oxopentanoate. L-Leucine + 2-Oxoglutarate <=> 4-Methyl-2-oxopentanoate + L-Glutamate (R01090, EC 2.6.1.42). Catalysed by branched-chain amino acid aminotransferase: HZY79_13845.

The pathway described above: Valine, leucine and isoleucine biosynthesis - Rhodoblastus sp. SSC7
KEGG pathway rhj00290
Class: Metabolism > Amino acid metabolism

[Modules complete in this genome]
- Valine/isoleucine biosynthesis, pyruvate => valine / 2-oxobutanoate => isoleucine (M00019)
- Isoleucine biosynthesis, threonine => 2-oxobutanoate => isoleucine (M00570)
- Leucine biosynthesis, 2-oxoisovalerate => 2-oxoisocaproate (M00432)
